Organism: Oryza alta
Source: MapMan bin assignment (PLAZA 5.0)

C1-class protease (42):
GWHGAZTO003832, GWHGAZTO006520, GWHGAZTO011164, GWHGAZTO018404, GWHGAZTO020423, GWHGAZTO026719, GWHGAZTO028293, GWHGAZTO028305, GWHGAZTO028309, GWHGAZTO028876, GWHGAZTO031819, GWHGAZTO032033, GWHGAZTO032038, GWHGAZTO032392, GWHGAZTO035635, GWHGAZTO041773, GWHGAZTO043042, GWHGAZTO043818, GWHGAZTO045800, GWHGAZTO046018, GWHGAZTO049741, GWHGAZTO052116, GWHGAZTO054942, GWHGAZTO056177, GWHGAZTO056178,
GWHGAZTO058842, GWHGAZTO059459, GWHGAZTO063270, GWHGAZTO065242, GWHGAZTO066249, GWHGAZTO072069, GWHGAZTO072984, GWHGAZTO076621, GWHGAZTO078058, GWHGAZTO078547, GWHGAZTO081446, GWHGAZTO084569, GWHGAZTO089488, GWHGAZTO091380, GWHGAZTO096316, GWHGAZTO098010, GWHGAZTO098541

C2-class calcium-activated protease (3):
GWHGAZTO020374, GWHGAZTO020373, GWHGAZTO072008

C13-class asparaginyl endopeptidase (7):
GWHGAZTO003407, GWHGAZTO080329, GWHGAZTO019757, GWHGAZTO085388, GWHGAZTO055764, GWHGAZTO071422, GWHGAZTO030673

C15-class pyrrolidone-carboxylate (6):
GWHGAZTO045268, GWHGAZTO074369, GWHGAZTO097652, GWHGAZTO024211, GWHGAZTO051222, GWHGAZTO092776

C26-class gamma-glutamyl (5):
GWHGAZTO075981, GWHGAZTO026032, GWHGAZTO068561, GWHGAZTO016822, GWHGAZTO015672

C50-class protease separase (2):
GWHGAZTO072617, GWHGAZTO021009

C97-class (19):
GWHGAZTO080416, GWHGAZTO036588, GWHGAZTO009546, GWHGAZTO052877, GWHGAZTO039316, GWHGAZTO088027, GWHGAZTO021397, GWHGAZTO086067, GWHGAZTO071516, GWHGAZTO037218, GWHGAZTO022618, GWHGAZTO030766, GWHGAZTO019860, GWHGAZTO085489, GWHGAZTO021639, GWHGAZTO000991, GWHGAZTO008964, GWHGAZTO061839, GWHGAZTO073011

MapMan bin: Protein homeostasis > proteolysis > cysteine-type peptidase activities
Identifier: 19.4.1
Parent bin: Protein homeostasis > proteolysis
Child terms with annotated genes: Protein homeostasis > proteolysis > cysteine-type peptidase activities > C1-class protease (Papain) (42); Protein homeostasis > proteolysis > cysteine-type peptidase activities > C2-class calcium-activated protease (Phytocalpain) (3); Protein homeostasis > proteolysis > cysteine-type peptidase activities > C13-class asparaginyl endopeptidase (Legumain) (7); Protein homeostasis > proteolysis > cysteine-type peptidase activities > C15-class pyrrolidone-carboxylate peptidase (6); Protein homeostasis > proteolysis > cysteine-type peptidase activities > C26-class gamma-glutamyl peptidase (5); Protein homeostasis > proteolysis > cysteine-type peptidase activities > C50-class protease separase (AESP) (2); Protein homeostasis > proteolysis > cysteine-type peptidase activities > C97-class peptidase (PPPDE) (19)
